Fatty acid degradation - Methylosinus sp. C49
KEGG pathway mecq00071
Organism: Methylosinus sp. C49 (Prokaryotes > Bacteria > Alphaproteobacteria > Methylosinus)
The steps and any description are KEGG's general ones. This genome's genes are matched to them by orthology.
Class: Metabolism > Lipid metabolism

[beta-Oxidation (module M00087, partly present)]
1. Palmitoyl-CoA => trans-Hexadec-2-enoyl-CoA. Palmitoyl-CoA + FAD <=> trans-Hexadec-2-enoyl-CoA + FADH2 (R01279, EC 1.3.8.7). Catalysed by acyl-CoA dehydrogenase: acd_1 (MSC49_27250).
2. trans-Hexadec-2-enoyl-CoA <=> (S)-3-Hydroxyhexadecanoyl-CoA. (S)-3-Hydroxyhexadecanoyl-CoA <=> trans-Hexadec-2-enoyl-CoA + H2O (R04738, EC 4.2.1.17). Catalysed by enoyl-CoA hydratase: MSC49_30920; 3-hydroxyacyl-CoA dehydrogenase / enoyl-CoA hydratase / 3-hydroxybutyryl-CoA epimerase: fadB (MSC49_35300).
3. (S)-3-Hydroxyhexadecanoyl-CoA <=> 3-Oxopalmitoyl-CoA. (S)-3-Hydroxyhexadecanoyl-CoA + NAD+ <=> 3-Oxopalmitoyl-CoA + NADH + H+ (R04737, EC 1.1.1.35). Catalysed by 3-hydroxyacyl-CoA dehydrogenase / enoyl-CoA hydratase / 3-hydroxybutyryl-CoA epimerase: fadB.
4. 3-Oxopalmitoyl-CoA <=> Tetradecanoyl-CoA + Acetyl-CoA. Reaction R03991. No gene is listed for this step.
5. Tetradecanoyl-CoA => trans-Tetradec-2-enoyl-CoA. Tetradecanoyl-CoA + FAD <=> trans-Tetradec-2-enoyl-CoA + FADH2 (R03990, EC 1.3.8.7). Catalysed by acyl-CoA dehydrogenase: acd_1.
6. trans-Tetradec-2-enoyl-CoA <=> (S)-3-Hydroxytetradecanoyl-CoA. (S)-3-Hydroxytetradecanoyl-CoA <=> trans-Tetradec-2-enoyl-CoA + H2O (R04740, EC 4.2.1.17). Catalysed by enoyl-CoA hydratase: MSC49_30920; 3-hydroxyacyl-CoA dehydrogenase / enoyl-CoA hydratase / 3-hydroxybutyryl-CoA epimerase: fadB.
7. (S)-3-Hydroxytetradecanoyl-CoA <=> 3-Oxotetradecanoyl-CoA. (S)-3-Hydroxytetradecanoyl-CoA + NAD+ <=> 3-Oxotetradecanoyl-CoA + NADH (R04739, EC 1.1.1.35). Catalysed by 3-hydroxyacyl-CoA dehydrogenase / enoyl-CoA hydratase / 3-hydroxybutyryl-CoA epimerase: fadB.
8. 3-Oxotetradecanoyl-CoA <=> Lauroyl-CoA + Acetyl-CoA. Reaction R03858. No gene is listed for this step.
9. Lauroyl-CoA => 2-trans-Dodecenoyl-CoA. Lauroyl-CoA + FAD <=> 2-trans-Dodecenoyl-CoA + FADH2 (R03857, EC 1.3.8.7). Catalysed by acyl-CoA dehydrogenase: acd_1.
10. 2-trans-Dodecenoyl-CoA <=> (S)-3-Hydroxydodecanoyl-CoA. (S)-3-Hydroxydodecanoyl-CoA <=> 2-trans-Dodecenoyl-CoA + H2O (R04170, EC 4.2.1.17). Catalysed by enoyl-CoA hydratase: MSC49_30920; 3-hydroxyacyl-CoA dehydrogenase / enoyl-CoA hydratase / 3-hydroxybutyryl-CoA epimerase: fadB.
11. (S)-3-Hydroxydodecanoyl-CoA <=> 3-Oxododecanoyl-CoA. (S)-3-Hydroxydodecanoyl-CoA + NAD+ <=> 3-Oxododecanoyl-CoA + NADH + H+ (R04741, EC 1.1.1.35). Catalysed by 3-hydroxyacyl-CoA dehydrogenase / enoyl-CoA hydratase / 3-hydroxybutyryl-CoA epimerase: fadB.
12. 3-Oxododecanoyl-CoA <=> Decanoyl-CoA + Acetyl-CoA. Reaction R04742. No gene is listed for this step.
13. Decanoyl-CoA => trans-Dec-2-enoyl-CoA. Decanoyl-CoA + FAD <=> trans-Dec-2-enoyl-CoA + FADH2 (R04754, EC 1.3.8.7). Catalysed by acyl-CoA dehydrogenase: acd_1.
14. trans-Dec-2-enoyl-CoA <=> (S)-Hydroxydecanoyl-CoA. (S)-Hydroxydecanoyl-CoA <=> trans-Dec-2-enoyl-CoA + H2O (R04744, EC 4.2.1.17). Catalysed by enoyl-CoA hydratase: MSC49_30920; 3-hydroxyacyl-CoA dehydrogenase / enoyl-CoA hydratase / 3-hydroxybutyryl-CoA epimerase: fadB.
15. (S)-Hydroxydecanoyl-CoA <=> 3-Oxodecanoyl-CoA. Reaction R04743. No gene is listed for this step.
16. 3-Oxodecanoyl-CoA <=> Octanoyl-CoA + Acetyl-CoA. Reaction R03778. No gene is listed for this step.
17. Octanoyl-CoA => trans-Oct-2-enoyl-CoA. Octanoyl-CoA + FAD <=> trans-Oct-2-enoyl-CoA + FADH2 (R03777, EC 1.3.8.7). Catalysed by acyl-CoA dehydrogenase: acd_1.
18. trans-Oct-2-enoyl-CoA <=> (S)-3-Hydroxyoctanoyl-CoA. (S)-3-Hydroxyoctanoyl-CoA <=> trans-Oct-2-enoyl-CoA + H2O (R04746, EC 4.2.1.17). Catalysed by enoyl-CoA hydratase: MSC49_30920; 3-hydroxyacyl-CoA dehydrogenase / enoyl-CoA hydratase / 3-hydroxybutyryl-CoA epimerase: fadB.
19. (S)-3-Hydroxyoctanoyl-CoA <=> 3-Oxooctanoyl-CoA. (S)-3-Hydroxyoctanoyl-CoA + NAD+ <=> 3-Oxooctanoyl-CoA + NADH + H+ (R04745, EC 1.1.1.35). Catalysed by 3-hydroxyacyl-CoA dehydrogenase / enoyl-CoA hydratase / 3-hydroxybutyryl-CoA epimerase: fadB.
20. 3-Oxooctanoyl-CoA <=> Hexanoyl-CoA + Acetyl-CoA. Reaction R04747. No gene is listed for this step.
21. Hexanoyl-CoA => trans-Hex-2-enoyl-CoA. Hexanoyl-CoA + FAD <=> trans-Hex-2-enoyl-CoA + FADH2 (R04751, EC 1.3.8.7). Catalysed by acyl-CoA dehydrogenase: acd_1.
22. trans-Hex-2-enoyl-CoA <=> (S)-Hydroxyhexanoyl-CoA. (S)-Hydroxyhexanoyl-CoA <=> trans-Hex-2-enoyl-CoA + H2O (R04749, EC 4.2.1.17). Catalysed by enoyl-CoA hydratase: MSC49_30920; 3-hydroxyacyl-CoA dehydrogenase / enoyl-CoA hydratase / 3-hydroxybutyryl-CoA epimerase: fadB.
23. (S)-Hydroxyhexanoyl-CoA <=> 3-Oxohexanoyl-CoA. (S)-Hydroxyhexanoyl-CoA + NAD+ <=> 3-Oxohexanoyl-CoA + NADH + H+ (R04748, EC 1.1.1.35). Catalysed by 3-hydroxyacyl-CoA dehydrogenase / enoyl-CoA hydratase / 3-hydroxybutyryl-CoA epimerase: fadB.
24. 3-Oxohexanoyl-CoA <=> Butanoyl-CoA + Acetyl-CoA. Acetyl-CoA + Butanoyl-CoA <=> CoA + 3-Oxohexanoyl-CoA (R01177, EC 2.3.1.9). Catalysed by acetyl-CoA C-acetyltransferase: MSC49_08750, phbA (MSC49_18310), thlA (MSC49_32460), MSC49_35310.
25. Butanoyl-CoA => Crotonoyl-CoA. Butanoyl-CoA + FAD <=> FADH2 + Crotonoyl-CoA (R01175, EC 1.3.8.7). Catalysed by acyl-CoA dehydrogenase: acd_1.
26. Crotonoyl-CoA <=> (S)-3-Hydroxybutanoyl-CoA. (S)-3-Hydroxybutanoyl-CoA <=> Crotonoyl-CoA + H2O (R03026, EC 4.2.1.17). Catalysed by enoyl-CoA hydratase: MSC49_30920; 3-hydroxyacyl-CoA dehydrogenase / enoyl-CoA hydratase / 3-hydroxybutyryl-CoA epimerase: fadB.
27. (S)-3-Hydroxybutanoyl-CoA <=> Acetoacetyl-CoA. (S)-3-Hydroxybutanoyl-CoA + NAD+ <=> Acetoacetyl-CoA + NADH + H+ (R01975, EC 1.1.1.35). Catalysed by 3-hydroxyacyl-CoA dehydrogenase / enoyl-CoA hydratase / 3-hydroxybutyryl-CoA epimerase: fadB.
28. Acetoacetyl-CoA <=> Acetyl-CoA. 2 Acetyl-CoA <=> CoA + Acetoacetyl-CoA (R00238, EC 2.3.1.9). Catalysed by acetyl-CoA C-acetyltransferase: MSC49_08750, phbA, thlA, MSC49_35310.

[Further reactions]
Hexadecanoic acid <=> Palmitoyl-CoA. ATP + Hexadecanoic acid + CoA <=> AMP + Palmitoyl-CoA + Diphosphate (R01280, EC 6.2.1.3). Catalysed by long-chain-fatty-acid---CoA ligase: fadD (MSC49_19290).
(S)-3-Hydroxybutanoyl-CoA <=> (R)-3-Hydroxybutanoyl-CoA (R03276, EC 5.1.2.3). Catalysed by 3-hydroxyacyl-CoA dehydrogenase / enoyl-CoA hydratase / 3-hydroxybutyryl-CoA epimerase: fadB.
Acyl-carrier protein + Long-chain fatty acid <=> Long-chain acyl-[acyl-carrier protein]. ATP + Long-chain fatty acid + Acyl-carrier protein <=> AMP + Diphosphate + Long-chain acyl-[acyl-carrier protein] (R01406, EC 6.2.1.20). Catalysed by acyl-[acyl-carrier-protein]-phospholipid O-acyltransferase / long-chain-fatty-acid--[acyl-carrier-protein] ligase: MSC49_33620.
Primary alcohol <=> Aldehyde. Primary alcohol + NAD+ <=> Aldehyde + NADH + H+ (R00623, EC 1.1.1.1). Catalysed by alcohol dehydrogenase, propanol-preferring: MSC49_34170.

[Modules complete in this genome]
beta-Oxidation, acyl-CoA synthesis (M00086)
